POM121: predicted functional interactions
Reactome functional interaction network. Organism: Homo sapiens.

POM121 has a predicted functional interaction (classifier score) with IGF2BP3 (0.89), IPO5 (0.89), KPNA6 (0.89).